# Flagellar assembly - Sulfuricella denitrificans
KEGG pathway sdr02040
Organism: Sulfuricella denitrificans (Prokaryotes > Bacteria > Betaproteobacteria > Sulfuricella)
Derived from the reference map by orthology, which does not show that the pathway is active here.
Class: Cellular Processes > Cell motility

[Genes]
  fliE (SCD_n01226): flagellar hook-basal body protein FliE [K02408]
  SCD_n01227: flagellar MS-ring protein [K02409]
  fliG (SCD_n01228): flagellar motor switch protein FliG [K02410]
  SCD_n01229: flagellar assembly protein FliH/type III secretion system HrpE [K02411]
  SCD_n01230: flagellar protein export ATPase FliI [K02412; EC 7.4.2.8]
  SCD_n01231: flagellar biosynthesis chaperone FliJ-like protein [K02413]
  SCD_n01232: hypothetical protein [K02414]
  SCD_n01554: flagellar basal body-associated protein [K02415]
  SCD_n01233: flagellar basal body-associated protein FliL [K02415]
  fliM (SCD_n01234): flagellar motor switch protein FliM [K02416]
  SCD_n01235: flagellar motor switch protein FliN [K02417]
  SCD_n01236: flagellar biosynthetic protein FliO [K02418]
  fliP (SCD_n01237): flagellar biosynthetic protein FliP [K02419]
  fliQ (SCD_n01238): flagellar biosynthesis protein FliQ [K02420]
  SCD_n01239: flagellar biosynthetic protein FliR [K02421]
  flhA (SCD_n01263): flagellar biosynthesis protein FlhA [K02400]
  SCD_n01262: flagellar biosynthetic protein FlhB [K02401]
  SCD_n01706: flagellar basal body P-ring biosynthesis protein FlgA [K02386]
  SCD_n01704: flagellar basal-body rod protein FlgB [K02387]
  flgC (SCD_n01703): flagellar basal-body rod protein FlgC [K02388]
  SCD_n01702: flagellar basal body rod modification protein [K02389]
  SCD_n01701: flagellar hook protein FlgE [K02390]
  SCD_n01700: flagellar basal-body rod protein FlgF [K02391]
  flgG (SCD_n01699): flagellar basal-body rod protein FlgG [K02392]
  SCD_n01698: flagellar basal body P-ring protein [K02393]
  flgI (SCD_n01697): flagellar basal body P-ring protein [K02394]
  SCD_n01696: flagellar rod assembly protein/muramidase FlgJ [K02395]
  SCD_n01695: flagellar hook-associated protein FlgK [K02396]
  SCD_n01694: hypothetical protein [K02397]
  SCD_n01650: flagellin FliC [K02406]
  SCD_n01648: flagellar hook-associated 2 domain-containing protein [K02407]
  SCD_n01647: flagellar protein [K02422]
  SCD_n01646: hypothetical protein [K02423]
  motC (SCD_n01267): flagellar motor protein [K02556]
  motA (SCD_n01619): flagellar motor rotation protein MotA [K02556]
  SCD_n01268: OmpA/MotB domain-containing protein [K02557]
  motB (SCD_n01618): flagellar motor protein MotB [K02557]
  SCD_n01270: putative negative regulator of flagellin synthesis FlgM [K02398]
  SCD_n01269: FlgN family protein [K02399]
  SCD_n02447: RNA polymerase sigma factor RpoD [K03086]
  SCD_n00557: RNA polymerase sigma-54 factor [K03092]
  SCD_n01225: two component sigma-54 specific Fis family transcriptional regulator [K10943]
  SCD_n01266: sigma 28 (flagella/sporulation) [K02405]
